# Vancomycin resistance - Kordia antarctica
KEGG pathway kan01502
Organism: Kordia antarctica (Prokaryotes > Bacteria > Bacteroidota > Kordia)
Derived from the reference map by orthology, which does not show that the pathway is active here.
Class: Human Diseases > Drug resistance: antimicrobial

Genes
* vanXB (IMCC3317_41860): D-alanyl-D-alanine dipeptidase [K08641; EC 3.4.13.22]
* ddl_1 (IMCC3317_21540): D-alanine--D-alanine ligase [K01921; EC 6.3.2.4]
* ddl_2 (IMCC3317_40310): D-alanine--D-alanine ligase [K01921; EC 6.3.2.4]
* alr1 (IMCC3317_29700): Alanine racemase 1 [K01775; EC 5.1.1.1]
* murF (IMCC3317_20440): UDP-N-acetylmuramoyl-tripeptide--D-alanyl-D-alanine ligase [K01929; EC 6.3.2.10]
* mraY (IMCC3317_37930): Phospho-N-acetylmuramoyl-pentapeptide-transferase [K01000; EC 2.7.8.13]
* murG_2 (IMCC3317_37970): UDP-N-acetylglucosamine--N-acetylmuramyl-(pentapeptide) pyrophosphoryl-undecaprenol N-acetylglucosamine transferase [K02563; EC 2.4.1.227]
